Aromatic amino acid biosynthesis in Granulosicoccus antarcticus IMCC3135

Genome GCF_002215215.1 (Gammaproteobacteria); 17 of 23 orthologous groups present.

- AroG1, 3-deoxy-D-arabino-heptulosonate 7-phosphate (DAHP) synthase (COG0722; EC 2.5.1.54): IMCC3135_RS21970 (WP_088919545.1, 361 aa), IMCC3135_RS27540 (WP_088920517.1, 350 aa), IMCC3135_RS28960 (WP_088920749.1, 352 aa)
  D-erythrose 4-phosphate + phosphoenolpyruvate + H2O = 7-phospho-2-dehydro-3-deoxy-D-arabino-heptonate + phosphate
- AroB, 3-dehydroquinate synthetase (COG0337; EC 4.2.3.4): IMCC3135_RS05020 (WP_088916603.1, 364 aa), IMCC3135_RS09330 (WP_088917361.1, 399 aa)
  7-phospho-2-dehydro-3-deoxy-D-arabino-heptonate = 3-dehydroquinate + phosphate
- AroQ, 3-dehydroquinate dehydratase (COG0757; EC 4.2.1.10): IMCC3135_RS06480 (WP_088916862.1, 147 aa)
  3-dehydroquinate = 3-dehydroshikimate + H2O
- AroE, Shikimate 5-dehydrogenase (COG0169; EC 1.1.1.25): IMCC3135_RS06540 (WP_088916873.1, 274 aa)
  shikimate + NADP(+) = 3-dehydroshikimate + NADPH + H(+)
- AroK, Shikimate kinase (COG0703; EC 2.7.1.71): IMCC3135_RS05025 (WP_088916604.1, 199 aa)
  shikimate + ATP = 3-phosphoshikimate + ADP + H(+)
- AroA, 5-enolpyruvylshikimate-3-phosphate synthase (COG0128; EC 2.5.1.19): IMCC3135_RS25425 (WP_088920139.1, 447 aa)
  3-phosphoshikimate + phosphoenolpyruvate = 5-O-(1-carboxyvinyl)-3-phosphoshikimate + phosphate
- AroC, Chorismate synthase (COG0082; EC 4.2.3.5): IMCC3135_RS26245 (WP_088920283.1, 370 aa)
  5-O-(1-carboxyvinyl)-3-phosphoshikimate = chorismate + phosphate
- PheA, Chorismate mutase (COG1605; EC 5.4.99.5): IMCC3135_RS25545 (WP_088920162.1, 377 aa)
  chorismate = prephenate
- PheA2, Prephenate dehydratase (COG0077; EC 4.2.1.51): IMCC3135_RS25545 (WP_088920162.1, 377 aa)
  prephenate + H(+) = 3-phenylpyruvate + CO2 + H2O
- TyrA, Prephenate dehydrogenase (COG0287; EC 1.3.1.12): IMCC3135_RS25540 (WP_088920161.1, 282 aa)
  prephenate + NAD(+) = 3-(4-hydroxyphenyl)pyruvate + CO2 + NADH
- TrpE, Anthranilate/para-aminobenzoate synthases component I (COG0147): IMCC3135_RS07205 (WP_088916995.1, 415 aa), IMCC3135_RS07785 (WP_088917095.1, 507 aa)
- PabA, Anthranilate/para-aminobenzoate synthase component II (glutamine amidotransferase) (COG0512): IMCC3135_RS07790 (WP_088921732.1, 200 aa)
- TrpD, Anthranilate phosphoribosyltransferase glycosyltransferase domain (COG0547; EC 2.4.2.18): IMCC3135_RS06980 (WP_088921717.1, 369 aa), IMCC3135_RS07795 (WP_088917096.1, 341 aa)
  N-(5-phospho-beta-D-ribosyl)anthranilate + diphosphate = 5-phospho-alpha-D-ribose 1-diphosphate + anthranilate
- TrpF, Phosphoribosylanthranilate isomerase (COG0135; EC 5.3.1.24): IMCC3135_RS26115 (WP_088922086.1, 215 aa)
  N-(5-phospho-beta-D-ribosyl)anthranilate = 1-(2-carboxyphenylamino)-1-deoxy-D-ribulose 5-phosphate
- TrpC, Indole-3-glycerol phosphate synthase (COG0134; EC 4.1.1.48): IMCC3135_RS07800 (WP_088921733.1, 269 aa)
  1-(2-carboxyphenylamino)-1-deoxy-D-ribulose 5-phosphate + H(+) = (1S,2R)-1-C-(indol-3-yl)glycerol 3-phosphate + CO2 + H2O
- TrpA, Tryptophan synthase alpha chain (COG0159; EC 4.2.1.20): IMCC3135_RS26105 (WP_088920258.1, 271 aa)
  (1S,2R)-1-C-(indol-3-yl)glycerol 3-phosphate + L-serine = D-glyceraldehyde 3-phosphate + L-tryptophan + H2O
- TrpB, Tryptophan synthase beta chain (COG0133; EC 4.2.1.20): IMCC3135_RS26110 (WP_088920259.1, 409 aa)
  (1S,2R)-1-C-(indol-3-yl)glycerol 3-phosphate + L-serine = D-glyceraldehyde 3-phosphate + L-tryptophan + H2O
Not found in this genome: AroGA (COG2876), AroG2 (COG3200), AroD (COG0710), AroK2 (COG1685), AroH (COG4401), TrpB2 (COG1350)
